One subsystem of EMBL GEMs Methylacidiphilum infernorum V4, a genome-scale metabolic model of Methylacidiphilum infernorum V4: 3 reactions and 7 genes.
The model file names no subsystems; reactions are grouped by the subsystem or pathway that their identifiers have in BiGG, VMH, KEGG or MetaCyc, so a group may be only a fragment of its pathway.

1. Glycolate oxidase, EC 1.1.3.15
   Glycolate + O2 → Glyoxylate + Hydrogen peroxide  (cytosol)
   Genes: WP_012463932.1 or WP_012464161.1 or (WP_012463233.1 and WP_012463234.1 and WP_048810142.1)

2. Glyoxylate oxidase
   Glyoxylate + H2O + NAD+ → 2 H+ + NADH + Oxalate  (cytosol)
   Genes: WP_048810290.1

3. Glycine oxidase, EC 1.4.3.19, 1.4.3.3
   Glycine + H2O + O2 → Glyoxylate + Hydrogen peroxide + Ammonium  (cytosol)
   Genes: WP_012464146.1

Subsystem: Glyoxylate and dicarboxylate metabolism